Organism: Paracoccus haeundaensis. Proteins placed by automatic annotation (unreviewed entries).

Sub-pathway: UMP from uracil
Step 1 of 1: uracil phosphoribosyltransferase (EC 2.4.2.9). Genes: upp (FHD67_01350, A0A5C4RBT6)
  UMP + diphosphate = 5-phospho-alpha-D-ribose 1-diphosphate + uracil [RHEA:13017]

Pathway: UMP biosynthesis via salvage pathway (pyrimidine metabolism) in Paracoccus haeundaensis.
